Prephenate biosynthesis in Thermodesulfitimonas autotrophica

Class: Metabolic intermediate biosynthesis. Proteins placed by automatic annotation (unreviewed entries).

Sub-pathway: prephenate from chorismate
Step 1 of 1: chorismate mutase (EC 5.4.99.5). Genes: EDD75_0749 (A0A3N5AYB8)
  chorismate = prephenate [RHEA:13897]
